# RNA degradation - Asterias amurensis (Northern Pacific seastar)
KEGG pathway aamu03018
Organism: Asterias amurensis (Northern Pacific seastar) (Eukaryotes > Animals > other Deuterostomes > Echinoderms)
Derived from the reference map by orthology, which does not show that the pathway is active here.
Only part of this genome's gene assignments is listed here.
Class: Genetic Information Processing > Folding, sorting and degradation

[Interactions and regulation (reference wiring, genes placed by orthology)]
  139948895 [PAN2] binds 139936137 [PAN3].
  139949962 [PABPC] binds 139954201 [TOB].
  139949962 [PABPC] activates 139936137 [PAN3] by binding.
  139949962 [PABPC] activates 139935933 [CNOT7_8].

[Genes]
  139950192: 6-phosphofructokinase 1 [K00850; EC 2.7.1.11]
  139947883: polyribonucleotide nucleotidyltransferase [K00962; EC 2.7.7.8]
  139950565: enolase 1/2/3 [K01689; EC 4.2.1.11]
  139935053: non-canonical poly(A) RNA polymerase PAPD5/7 [K03514; EC 2.7.7.19]
  139936558: exosome complex component RRP45 [K03678]
  139948497: exosome complex component RRP4 [K03679]
  139940824: molecular chaperone DnaK [K04043]
  139948843: chaperonin GroEL [K04077; EC 5.6.1.7]
  139937203: exosome complex component CSL4 [K07573]
  139942833: CCR4-NOT transcription complex subunit 4 [K10643; EC 2.3.2.27]
  139934583: exosome complex component RRP41 [K11600]
  139948895: PAB-dependent poly(A)-specific ribonuclease subunit 2 [K12571; EC 3.1.13.4]
  139936137: PAB-dependent poly(A)-specific ribonuclease subunit 3 [K12572]
  139943779: CCR4-NOT transcription complex subunit 3 [K12580]
  139935933: CCR4-NOT transcription complex subunit 7/8 [K12581]
  139933998: m7GpppX diphosphatase [K12584; EC 3.6.1.59]
  139936067: exosome complex exonuclease DIS3/RRP44 [K12585; EC 3.1.13.-]
  139936714: exosome complex component RRP43 [K12586]
  139949725: exosome complex component MTR3 [K12587]
  139934492: exosome complex component RRP42 [K12589]
  139942084: exosome complex component RRP46 [K12590]
  139950628: exosome complex exonuclease RRP6 [K12591; EC 3.1.13.-]
  139938404: exosome complex protein LRP1 [K12592]
  139934710: M-phase phosphoprotein 6, animal type [K12593]
  139946134: ATP-dependent RNA helicase DOB1 [K12598; EC 5.6.2.6]
  139948127: antiviral helicase SKI2 [K12599; EC 5.6.2.6]
  139941924: superkiller protein 3 [K12600]
  139934365: CCR4-NOT transcription complex subunit 1 [K12604]
  139950836: CCR4-NOT transcription complex subunit 2 [K12605]
  139948794: CCR4-NOT transcription complex subunit 9 [K12606]
  139934980: CCR4-NOT transcription complex subunit 10 [K12607]
  139941355: mRNA-decapping enzyme subunit 2 [K12613; EC 3.6.1.62]
  139951690: ATP-dependent RNA helicase DDX6/DHH1 [K12614; EC 5.6.2.7]
  139942097: enhancer of mRNA-decapping protein 3 [K12615]
  139934399: enhancer of mRNA-decapping protein 4 [K12616]
  139950379: 5'-3' exoribonuclease 1 [K12618; EC 3.1.13.-]
  139945599: 5'-3' exoribonuclease 2 [K12619; EC 3.1.13.-]
  139940343: U6 snRNA-associated Sm-like protein LSm1 [K12620]
  139948041: U6 snRNA-associated Sm-like protein LSm2 [K12621]
  139954245: U6 snRNA-associated Sm-like protein LSm3 [K12622]
  139946601: U6 snRNA-associated Sm-like protein LSm4 [K12623]
  139939704: U6 snRNA-associated Sm-like protein LSm5 [K12624]
  139941410: U6 snRNA-associated Sm-like protein LSm6 [K12625]
  139937729: U6 snRNA-associated Sm-like protein LSm7 [K12626]
  139933963: U6 snRNA-associated Sm-like protein LSm8 [K12627]
  139949962: polyadenylate-binding protein [K13126]
  139952531: ATP-dependent RNA helicase DHX36 [K14442; EC 5.6.2.6]
  139954201: protein BTG2-like [K14443]
  139941451: DIS3-like exonuclease 1 [K18681; EC 3.1.13.-]
